Organism: Rufibacter tibetensis. Proteins placed by automatic annotation (unreviewed entries).

Member: tRNA-guanosine(34) preQ1 transglycosylase (EC 2.4.2.29). Genes: tgt (DC20_04330, A0A0P0CV98)
  7-aminomethyl-7-carbaguanine + guanosine(34) in tRNA = 7-aminomethyl-7-carbaguanosine(34) in tRNA + guanine [RHEA:24104]
Member: S-adenosylmethionine:tRNA ribosyltransferase-isomerase (EC 2.4.99.17). Genes: queA (DC20_02025, A0A0P0CP09), queA (DC20_06725, A0A0P0CQM3)
  7-aminomethyl-7-carbaguanosine(34) in tRNA + S-adenosyl-L-methionine = epoxyqueuosine(34) in tRNA + adenine + L-methionine + 2 H(+) [RHEA:32155]
Member: epoxyqueuosine reductase (EC 1.17.99.6). Genes: queG (DC20_12710, A0A0P0CWE4)
  epoxyqueuosine(34) in tRNA + AH2 = queuosine(34) in tRNA + A + H2O [RHEA:32159]

Pathway: tRNA-queuosine biosynthesis (trna modification) in Rufibacter tibetensis.
